Sulfur metabolism in Vibrio splendidus
Subsystem of Vibrio_splendidus_S51_bc46_testmultiplegenomes (TheMEMOLab/SalmonMicrobialGenomeAtlas_SMGA), a genome-scale metabolic model of Vibrio splendidus. It holds 3 reactions and 6 genes.
The model file names no subsystems; reactions are grouped by the subsystem or pathway that their identifiers have in BiGG, VMH, KEGG or MetaCyc, so a group may be only a fragment of its pathway.

1. thiosulfate cyanide sulfurtranserase (R_rxn01416), EC 2.8.1.1
   Thiosulfate + Hydrogen cyanide <=> H+ + Sulfite + Thiocyanate  (cytosol)
   Genes: Vibrio_splendidus_S51_bc46__testmultiplegenomes.RAST.CDS.3044

2. hydrogen sulfide NADP plus oxidoreductase (R_rxn00623), EC 1.8.1.2, 1.8.2.2
   3 H+ + 3 NADPH + Sulfite => 3 H2O + 3 NADP+ + Hydrogen sulfide  (cytosol)
   Genes: Vibrio_splendidus_S51_bc46__testmultiplegenomes.RAST.CDS.320 and Vibrio_splendidus_S51_bc46__testmultiplegenomes.RAST.CDS.319

3. adenosine 3 5 bisphosphate sulfite oxidized thioredoxin oxidoreductase 3 phosphoadenosine 5 phosphosulfate forming (R_rxn05239), EC 1.8.4.8
   3'-Phosphoadenylyl sulfate + Reduced thioredoxin => H+ + Adenosine 3',5'-bisphosphate + Sulfite + Oxidized thioredoxin  (cytosol)
   Genes: Vibrio_splendidus_S51_bc46__testmultiplegenomes.RAST.CDS.321 or (Vibrio_splendidus_S51_bc46__testmultiplegenomes.RAST.CDS.2216 or Vibrio_splendidus_S51_bc46__testmultiplegenomes.RAST.CDS.3088)